Path2Models BMID000000140616: alpha-Linolenic acid metabolism
Organism: Sulfobacillus acidophilus (strain ATCC 700253 / DSM 10332 / NAL)
6 reactions and 13 genes.
The model assigns no subsystems; reactions are grouped by the KEGG pathway of their KEGG reaction, so a group may be only a fragment of its pathway. Arrows are two-way because the pipeline did not curate directions.

1. R07897 (MNXR17656_i), EC 4.2.1.17, 4.2.1.74
   H2O + OPC4-trans-2-enoyl-CoA <=> OPC4-3-hydroxyacyl-CoA  (intracellular)
   Genes: MetaCyc_GHYT_95_MONOMER or MetaCyc_GHYT_139_MONOMER or MetaCyc_GHYT_1297_MONOMER or MetaCyc_GHYT_1857_MONOMER or MetaCyc_GHYT_1880_MONOMER or MetaCyc_GHYT_3006_MONOMER or MetaCyc_GHYT_3368_MONOMER

2. R07898 (MNXR17657_i), EC 1.1.1.211, 1.1.1.35
   H(+) + NADH(2-) + OPC4-3-ketoacyl-CoA <=> OPC4-3-hydroxyacyl-CoA + NAD(+)  (intracellular)
   Genes: MetaCyc_GHYT_137_MONOMER or MetaCyc_GHYT_138_MONOMER or MetaCyc_GHYT_1407_MONOMER or MetaCyc_GHYT_2734_MONOMER or MetaCyc_GHYT_3553_MONOMER or MetaCyc_GHYT_3554_MONOMER

3. R07890 (MNXR17649_i), EC 1.1.1.211, 1.1.1.35
   H(+) + NADH(2-) + OPC8-3-ketoacyl-CoA <=> OPC8-3-hydroxyacyl-CoA + NAD(+)  (intracellular)
   Genes: MetaCyc_GHYT_137_MONOMER or MetaCyc_GHYT_138_MONOMER or MetaCyc_GHYT_1407_MONOMER or MetaCyc_GHYT_2734_MONOMER or MetaCyc_GHYT_3553_MONOMER or MetaCyc_GHYT_3554_MONOMER

4. R07889 (MNXR17648_i), EC 4.2.1.17, 4.2.1.74
   H2O + OPC8-trans-2-enoyl-CoA <=> OPC8-3-hydroxyacyl-CoA  (intracellular)
   Genes: MetaCyc_GHYT_95_MONOMER or MetaCyc_GHYT_139_MONOMER or MetaCyc_GHYT_1297_MONOMER or MetaCyc_GHYT_1857_MONOMER or MetaCyc_GHYT_1880_MONOMER or MetaCyc_GHYT_3006_MONOMER or MetaCyc_GHYT_3368_MONOMER

5. R07894 (MNXR17653_i), EC 1.1.1.211, 1.1.1.35
   H(+) + NADH(2-) + OPC6-3-ketoacyl-CoA <=> OPC6-3-hydroxyacyl-CoA + NAD(+)  (intracellular)
   Genes: MetaCyc_GHYT_137_MONOMER or MetaCyc_GHYT_138_MONOMER or MetaCyc_GHYT_1407_MONOMER or MetaCyc_GHYT_2734_MONOMER or MetaCyc_GHYT_3553_MONOMER or MetaCyc_GHYT_3554_MONOMER

6. R07893 (MNXR17652_i), EC 4.2.1.17, 4.2.1.74
   H2O + OPC6-trans-2-enoyl-CoA <=> OPC6-3-hydroxyacyl-CoA  (intracellular)
   Genes: MetaCyc_GHYT_95_MONOMER or MetaCyc_GHYT_139_MONOMER or MetaCyc_GHYT_1297_MONOMER or MetaCyc_GHYT_1857_MONOMER or MetaCyc_GHYT_1880_MONOMER or MetaCyc_GHYT_3006_MONOMER or MetaCyc_GHYT_3368_MONOMER

Genes: MetaCyc_GHYT_95_MONOMER, MetaCyc_GHYT_139_MONOMER, MetaCyc_GHYT_1297_MONOMER, MetaCyc_GHYT_1857_MONOMER, MetaCyc_GHYT_1880_MONOMER, MetaCyc_GHYT_3006_MONOMER, MetaCyc_GHYT_3368_MONOMER, MetaCyc_GHYT_137_MONOMER, MetaCyc_GHYT_138_MONOMER, MetaCyc_GHYT_1407_MONOMER, MetaCyc_GHYT_2734_MONOMER, MetaCyc_GHYT_3553_MONOMER, MetaCyc_GHYT_3554_MONOMER